TRNA-queuosine biosynthesis in Chroococcidiopsis thermalis PCC 7203

Class: tRNA modification. Proteins placed by automatic annotation (unreviewed entries).

Member: preQ1 synthase (EC 1.7.1.13). Genes: queF (Chro_4328, K9U643)
  7-aminomethyl-7-carbaguanine + 2 NADP(+) = 7-cyano-7-carbaguanine + 2 NADPH + 3 H(+) [RHEA:13409]
Member: tRNA-guanosine(34) preQ1 transglycosylase (EC 2.4.2.29). Genes: tgt (Chro_4234, K9U485)
  7-aminomethyl-7-carbaguanine + guanosine(34) in tRNA = 7-aminomethyl-7-carbaguanosine(34) in tRNA + guanine [RHEA:24104]
Member: S-adenosylmethionine:tRNA ribosyltransferase-isomerase (EC 2.4.99.17). Genes: queA (Chro_0637, K9TUV5)
  7-aminomethyl-7-carbaguanosine(34) in tRNA + S-adenosyl-L-methionine = epoxyqueuosine(34) in tRNA + adenine + L-methionine + 2 H(+) [RHEA:32155]
Member: epoxyqueuosine reductase (EC 1.17.99.6). Genes: queG (Chro_3447, K9U246)
  epoxyqueuosine(34) in tRNA + AH2 = queuosine(34) in tRNA + A + H2O [RHEA:32159]
